MapMan bin: RNA processing > mRNA silencing > miRNA pathway > miRNA nuclear export factor (HASTY)
Species: Trifolium pratense
Database: MapMan bin assignment (PLAZA 5.0)
Identifier: 16.9.2.5
Parent bin: RNA processing > mRNA silencing > miRNA pathway

Genes assigned to this bin (1):
- TPR.G6955
